AGORA2 Bacteroides fragilis str 3397 T10: Vitamin B12 metabolism
Organism: Bacteroides fragilis str 3397 T10
21 reactions and 21 genes.

1. adenosylcobyric acid synthase (glutamine-hydrolysing) (ADCYRS), EC 6.3.5.10
   Adenosyl cobyrinate diamide + 4 ATP + 4 L-glutamine + 4 H2O → adenosyl-cobyric acid + 4 ADP + 4 L-glutamate + 4 H+ + 4 phosphate  (cytosol)
   Genes: Bacteroides_fragilis_str_3397_T10.RAST.CDS.1286 or Bacteroides_fragilis_str_3397_T10.RAST.CDS.3776 or Bacteroides_fragilis_str_3397_T10.RAST.CDS.6129

2. adenosylcobinamide-phosphate synthase (ADCPS1), EC 6.3.1.10
   adenosyl-cobyric acid + 1-Aminopropan-2-ol + ATP → Adenosyl cobinamide + ADP + H+ + phosphate  (cytosol)
   Genes: Bacteroides_fragilis_str_3397_T10.RAST.CDS.348 or Bacteroides_fragilis_str_3397_T10.RAST.CDS.2252 or Bacteroides_fragilis_str_3397_T10.RAST.CDS.6127 or Bacteroides_fragilis_str_3397_T10.RAST.CDS.2607

3. Adenosyl cobinamide kinase (ADOCBIK), EC 2.7.1.156
   Adenosyl cobinamide + ATP → Adenosyl cobinamide phosphate + ADP + H+  (cytosol)
   Genes: Bacteroides_fragilis_str_3397_T10.RAST.CDS.260 or Bacteroides_fragilis_str_3397_T10.RAST.CDS.344

4. Adenosyl cobinamide phosphate guanyltransferase (ACBIPGT), EC 2.7.1.156
   Adenosyl cobinamide phosphate + GTP + H+ → Adenosine-GDP-cobinamide + Diphosphate  (cytosol)
   Genes: Bacteroides_fragilis_str_3397_T10.RAST.CDS.344 or Bacteroides_fragilis_str_3397_T10.RAST.CDS.260

5. Adenosylcobalamin 5-phosphate synthase (ADOCBLS), EC 3.1.3.73
   Adenosine-GDP-cobinamide + N1-(alpha-D-ribosyl)-5,6-dimethylbenzimidazole → Adenosylcobalamin + GMP + H+  (cytosol)
   Genes: Bacteroides_fragilis_str_3397_T10.RAST.CDS.346

6. Adenosyl cobinamide kinase (GTP) (ADOCBIK2), EC 2.7.1.156
   Adenosyl cobinamide + GTP → Adenosyl cobinamide phosphate + GDP + H+  (cytosol)
   Genes: Bacteroides_fragilis_str_3397_T10.RAST.CDS.260 or Bacteroides_fragilis_str_3397_T10.RAST.CDS.344

7. Cobinamide adenyltransferase (CBIAT), EC 2.5.1.17
   ATP + Cobinamide + H+ ⇌ Adenosyl cobinamide + triphosphate(5-)  (cytosol)

8. adenosylcobinamide-phosphate synthase (ADCPS2), EC 6.3.1.10
   adenosyl-cobyric acid + D-1-Aminopropan-2-ol O-phosphate + ATP → Adenosyl cobinamide phosphate + ADP + H+ + phosphate  (cytosol)
   Genes: Bacteroides_fragilis_str_3397_T10.RAST.CDS.6127 or Bacteroides_fragilis_str_3397_T10.RAST.CDS.2607 or Bacteroides_fragilis_str_3397_T10.RAST.CDS.2252 or Bacteroides_fragilis_str_3397_T10.RAST.CDS.348

9. precorrin-8X methylmutase (CPC8MM), EC 5.4.1.2
   cobalt-precorrin 8 ⇌ Cobyrinate  (cytosol)
   Genes: Bacteroides_fragilis_str_3397_T10.RAST.CDS.6155 or Bacteroides_fragilis_str_3397_T10.RAST.CDS.845

10. Oxygen Independent coproporphyrinogen-III oxidase (CPPPGO2), EC 1.3.99.22
   2 S-Adenosyl-L-methionine + Coproporphyrinogen III → 2 CO2 + 2 5-Deoxyadenosine + 2 L-methionine + Protoporphyrinogen IX  (cytosol)
   Genes: Bacteroides_fragilis_str_3397_T10.RAST.CDS.5644

11. precorrin-3B C17-methyltransferase (PC17M), EC 2.1.1.131
   S-Adenosyl-L-methionine + Precorrin 3B → S-Adenosyl-L-homocysteine + 3 H+ + Precorrin 4  (cytosol)
   Genes: Bacteroides_fragilis_str_3397_T10.RAST.CDS.845 or Bacteroides_fragilis_str_3397_T10.RAST.CDS.6155

12. precorrin-4 C11-methyltransferase (PC11M), EC 2.1.1.133
   S-Adenosyl-L-methionine + Precorrin 4 → S-Adenosyl-L-homocysteine + H+ + Precorrin 5  (cytosol)
   Genes: Bacteroides_fragilis_str_3397_T10.RAST.CDS.478 or Bacteroides_fragilis_str_3397_T10.RAST.CDS.6157

13. precorrin-2 C20-methyltransferase (PC20M), EC 2.1.1.130
   S-Adenosyl-L-methionine + dihydrosirohydrochlorin → S-Adenosyl-L-homocysteine + H+ + Precorrin 3 A  (cytosol)
   Genes: Bacteroides_fragilis_str_3397_T10.RAST.CDS.5871

14. precorrin-8X methylmutase (PC8XM), EC 5.4.1.2
   H+ + Precorrin 8 → Hydrogenobyrinate  (cytosol)
   Genes: Bacteroides_fragilis_str_3397_T10.RAST.CDS.6155 or Bacteroides_fragilis_str_3397_T10.RAST.CDS.845

15. alpha-ribazole 5-phosphate phosphatase (RZ5PP), EC 3.1.3.-
   N1-(5-Phospho-alpha-D-ribosyl)-5,6-dimethylbenzimidazole + H2O → phosphate + N1-(alpha-D-ribosyl)-5,6-dimethylbenzimidazole  (cytosol)
   Genes: Bacteroides_fragilis_str_3397_T10.RAST.CDS.347 or Bacteroides_fragilis_str_3397_T10.RAST.CDS.2251

16. sirohydrochlorin cobaltochelatase, irreversible (SHCHCC2), EC 4.99.1.3
   Co2+ + sirohydrochlorin → cobalt-precorrin 2 + H+  (cytosol)
   Genes: Bacteroides_fragilis_str_3397_T10.RAST.CDS.6148

17. precorrin-2 C20-methyltransferase (CPC2MT), EC 2.1.1.130
   S-Adenosyl-L-methionine + cobalt-precorrin 2 → S-Adenosyl-L-homocysteine + cobalt-precorrin 3 + H+  (cytosol)
   Genes: Bacteroides_fragilis_str_3397_T10.RAST.CDS.5871

18. precorrin-3B C17-methyltransferase (CPC3MT), EC 2.1.1.131
   S-Adenosyl-L-methionine + cobalt-precorrin 3 → S-Adenosyl-L-homocysteine + cobalt-precorrin 4  (cytosol)
   Genes: Bacteroides_fragilis_str_3397_T10.RAST.CDS.6155 or Bacteroides_fragilis_str_3397_T10.RAST.CDS.845

19. precorrin-4 C11-methyltransferase (CPC4MT), EC 2.1.1.133
   S-Adenosyl-L-methionine + cobalt-precorrin 4 → S-Adenosyl-L-homocysteine + cobalt-precorrin 5 + H+  (cytosol)
   Genes: Bacteroides_fragilis_str_3397_T10.RAST.CDS.478 or Bacteroides_fragilis_str_3397_T10.RAST.CDS.6157

20. sirohydrochlorin ferrochelatase (SHCHF), EC 2.1.1.107, 1.3.1.76, 4.99.1.4
   Fe2+ + sirohydrochlorin → 3 H+ + Siroheme  (cytosol)
   Genes: Bacteroides_fragilis_str_3397_T10.RAST.CDS.6148

21. threonine-phosphate decarboxylase (THRPD), EC 4.1.1.81
   H+ + L-Threonine O-3-phosphate → D-1-Aminopropan-2-ol O-phosphate + CO2  (cytosol)
   Genes: Bacteroides_fragilis_str_3397_T10.RAST.CDS.6128 or Bacteroides_fragilis_str_3397_T10.RAST.CDS.2606